Molybdopterin biosynthesis in Youhaiella tibetensis fig4

Genome GCF_008000755.1 (Alphaproteobacteria); 11 of 12 orthologous groups present.

- ModA, ABC-type molybdate transport system, periplasmic component (COG0725): FNA67_RS17410 (WP_147657256.1, 230 aa), FNA67_RS18630 (WP_147657527.1, 248 aa)
- ModB, ABC-type molybdate transport system, permease component (COG4149): FNA67_RS18635 (WP_147657529.1, 227 aa)
- ModC, ABC-type molybdate transport system, ATPase component (COG4148): FNA67_RS18640 (WP_147657530.1, 357 aa)
- MoaA, GTP 3',8-cyclase MoaA (COG2896; EC 4.1.99.22): FNA67_RS05160 (WP_049704206.1, 345 aa), FNA67_RS06845 (WP_147655497.1, 345 aa)
  GTP + AH2 + S-adenosyl-L-methionine = (8S)-3',8-cyclo-7,8-dihydroguanosine 5'-triphosphate + 5'-deoxyadenosine + L-methionine + A + H(+)
- MoaC, Molybdenum cofactor biosynthesis enzyme MoaC (COG0315; EC 4.6.1.17): FNA67_RS10180 (WP_147655957.1, 158 aa)
  (8S)-3',8-cyclo-7,8-dihydroguanosine 5'-triphosphate = cyclic pyranopterin phosphate + diphosphate
- MoaE, Molybdopterin synthase catalytic subunit MoaE (COG0314; EC 2.8.1.12): FNA67_RS15945 (WP_147656878.1, 148 aa)
  2 [molybdopterin-synthase sulfur-carrier protein]-C-terminal-Gly-aminoethanethioate + cyclic pyranopterin phosphate + H2O = molybdopterin + 2 [molybdopterin-synthase sulfur-carrier protein]-C-terminal Gly-Gly + 2 H(+)
- MoaD, Molybdopterin synthase sulfur carrier subunit MoaD (COG1977; EC 2.8.1.12): FNA67_RS15940 (WP_049706088.1, 83 aa)
  2 [molybdopterin-synthase sulfur-carrier protein]-C-terminal-Gly-aminoethanethioate + cyclic pyranopterin phosphate + H2O = molybdopterin + 2 [molybdopterin-synthase sulfur-carrier protein]-C-terminal Gly-Gly + 2 H(+)
- MobA, Molybdopterin-guanine dinucleotide biosynthesis protein A (COG0746; EC 2.7.7.77): FNA67_RS11645 (WP_147656135.1, 210 aa)
  Mo-molybdopterin + GTP + H(+) = Mo-molybdopterin guanine dinucleotide + diphosphate
- ThiF, Molybdopterin biosynthesis adenylyltransferase (COG0476; EC 2.7.7.80): FNA67_RS21730 (WP_147658092.1, 246 aa)
  [molybdopterin-synthase sulfur-carrier protein]-C-terminal Gly-Gly + ATP + H(+) = [molybdopterin-synthase sulfur-carrier protein]-C-terminal Gly-Gly-AMP + diphosphate
- MoeA, Molybdopterin Mo-transferase (COG0303; EC 2.10.1.1): FNA67_RS10175 (WP_147655956.1, 400 aa)
  adenylyl-molybdopterin + molybdate = Mo-molybdopterin + AMP + H(+)
- MoaB, Molybdopterin adenylyltransferase MoaB/MogA (COG0521; EC 2.7.7.75): FNA67_RS05395 (WP_049704243.1, 186 aa)
  molybdopterin + ATP + H(+) = adenylyl-molybdopterin + diphosphate
Not found in this genome: MobB (COG1763)
